Clusters of the STRING functional association network
Organism: Pseudomonas parafulva
Each line gives the genes, then the name.

AIZ34511.1, AIZ34512.1, AIZ34513.1, pqqB, pqqC, pqqD, pqqE, AIZ34518.1, AIZ35002.1, AIZ35003.1, AIZ35169.1, AIZ35170.1 -> Mixed, incl. Pyrroloquinoline quinone biosynthetic process, and Helix-turn-helix domain, rpiR family
pqqB, pqqC, pqqD, pqqE, AIZ34518.1 -> PQQ biosynthesis
AIZ32033.1, AIZ32035.1, AIZ33505.1, AIZ33981.1, AIZ34252.1, AIZ34253.1, AIZ34510.1 -> Helix_turn_helix ASNC type, and Anion channel activity
rlpA, AIZ34321.1, rlmH, rsfS, AIZ34328.1, AIZ34329.1 -> Mixed, incl. Lytic transglycosylase activity, and Acid phosphatase homologues
AIZ32453.1, AIZ32454.1, AIZ32455.1, AIZ33152.1, AIZ33153.1 -> AFG1-like ATPase, and Glucose / Sorbosone dehydrogenase
AIZ31812.1, AIZ31813.1, AIZ31816.1, AIZ33181.1, AIZ33182.1 -> Mixed, incl. Sulfite exporter TauE/SafE, and Acetyltransferase (GNAT) family
AIZ32132.1, AIZ32895.1, AIZ32896.1, AIZ32897.1, AIZ33635.1, AIZ34821.1, AIZ34823.1, AIZ35678.1, AIZ34824.1, AIZ34825.1 -> Mixed, incl. Peptidase inhibitor I78 family, and EutQ-like cupin domain
AIZ34821.1, AIZ34823.1, AIZ35678.1, AIZ34824.1, AIZ34825.1 -> Mixed, incl. Peptidase inhibitor I78 family, and EutQ-like cupin domain
AIZ32072.1, AIZ32073.1, AIZ32364.1, AIZ32365.1, AIZ34721.1 -> Mixed, incl. Protein of unknown function (DUF2790), and Patatin-like phospholipase
AIZ34233.1, AIZ35650.1, AIZ34234.1, AIZ35651.1, AIZ35652.1, AIZ34235.1 -> Mostly uncharacterized, incl. Peptidase family M48
AIZ31810.1, mltG, AIZ32196.1, AIZ33785.1, pcm, surE, truD, mltF, AIZ35657.1, AIZ34462.1, AIZ34463.1 -> Mixed, incl. Peptidase family M23, and Transglycosylase SLT domain
AIZ34272.1, AIZ34273.1, AIZ34275.1, AIZ34276.1, AIZ34277.1 -> Mixed, incl. Protein secretion by the type III secretion system
mltG, AIZ32196.1, mltF, AIZ35657.1, AIZ34462.1, AIZ34463.1 -> Mixed, incl. Transglycosylase SLT domain, and Lytic endotransglycosylase activity
AIZ31810.1, AIZ33785.1, pcm, surE, truD -> Peptidase family M23, and 5-nucleotidase activity
AIZ31725.1, AIZ31726.1, gatB, gatA, gatC, AIZ31731.1, AIZ31732.1, AIZ31733.1, AIZ31734.1, AIZ31735.1, AIZ31736.1, tldD, pmbA -> Mixed, incl. glutaminyl-tRNA synthase (glutamine-hydrolyzing) activity, and PmbA/TldA metallopeptidase domain 1
AIZ31731.1, AIZ31732.1, AIZ31733.1, AIZ31734.1, AIZ31735.1, AIZ31736.1 -> Mixed, incl. Maf-like protein, and Ribonuclease E/G family
AIZ31725.1, AIZ31726.1, gatB, gatA, gatC -> glutaminyl-tRNA synthase (glutamine-hydrolyzing) activity, and Lytic transglycolase
carA, carB, guaB, guaA, purN, purM, AIZ32220.1, purF, AIZ32289.1, AIZ32464.1, AIZ32465.1, AIZ32466.1, AIZ32467.1, AIZ32468.1, AIZ32490.1, AIZ32546.1, AIZ32885.1, AIZ33156.1, AIZ33186.1, AIZ33209.1, AIZ33299.1, AIZ33300.1, ppnP, apt, AIZ33564.1, pyrF, purC, purL, AIZ34114.1, upp, prs, amn, AIZ34613.1, AIZ34614.1, xpt, pyrE, purE, purK, AIZ35053.1, AIZ35134.1, AIZ35705.1, AIZ35270.1, pyrB, pyrR, nudF, purA, purD, purH, AIZ35496.1 -> Ribonucleoside monophosphate metabolic process, and Pyrimidine metabolism
carA, carB, guaB, guaA, purN, purM, AIZ32220.1, purF, AIZ32289.1, AIZ32464.1, AIZ32465.1, AIZ32466.1, AIZ32467.1, AIZ32468.1, AIZ32490.1, AIZ32546.1, AIZ32885.1, AIZ33186.1, AIZ33209.1, AIZ33299.1, AIZ33300.1, ppnP, apt, pyrF, purC, purL, AIZ34114.1, upp, amn, AIZ34614.1, xpt, pyrE, purE, purK, AIZ35053.1, AIZ35134.1, AIZ35705.1, AIZ35270.1, pyrB, pyrR, purA, purD, purH, AIZ35496.1 -> Ribonucleoside monophosphate metabolic process, and Pyrimidine metabolism
carA, carB, guaB, guaA, purN, purM, AIZ32220.1, purF, AIZ32289.1, AIZ32490.1, AIZ32546.1, AIZ32885.1, AIZ33186.1, AIZ33209.1, ppnP, apt, pyrF, purC, purL, AIZ34114.1, amn, AIZ34614.1, xpt, pyrE, purE, purK, AIZ35053.1, AIZ35134.1, AIZ35705.1, AIZ35270.1, pyrB, pyrR, purA, purD, purH, AIZ35496.1 -> Ribonucleoside monophosphate metabolic process, and Pyrimidine metabolism
carA, carB, purN, purM, AIZ32220.1, purF, AIZ32289.1, AIZ32885.1, AIZ33186.1, pyrF, purC, purL, pyrE, purE, purK, AIZ35270.1, pyrB, pyrR, purD, purH -> Ribonucleoside monophosphate biosynthetic process, and Xanthine transport
purN, purM, purF, purL, purD, purH -> De novo IMP biosynthetic process
carA, carB, AIZ32885.1, AIZ35270.1, pyrB, pyrR -> Pyrimidine biosynthesis, and Uracil phosphoribosyltransferase activity
guaB, guaA, AIZ32490.1, AIZ32546.1, AIZ33209.1, ppnP, apt, AIZ34114.1, amn, AIZ34614.1, xpt, AIZ35053.1, AIZ35134.1, AIZ35705.1, purA, AIZ35496.1 -> Mixed, incl. Purine-containing compound salvage, and GMP biosynthesis
guaB, guaA, AIZ34114.1, xpt, AIZ35053.1, AIZ35134.1 -> GMP metabolic process, and Purine salvage
AIZ32490.1, AIZ32546.1, ppnP, apt, amn, AIZ34614.1, AIZ35496.1 -> Mixed, incl. Adenine metabolic process, and AMP nucleosidase activity
AIZ32464.1, AIZ32465.1, AIZ32466.1, AIZ32467.1, AIZ32468.1 -> beta-Alanine metabolism, and Allantoin catabolic process
AIZ31599.1, ndk, adk, dcd, AIZ31999.1, AIZ32000.1, relA, AIZ32023.1, AIZ32110.1, AIZ32112.1, tmk, ribB, pyrG, AIZ34083.1, ribA, AIZ34385.1, AIZ34387.1, nusB, ribH, ribB-2, AIZ34390.1, AIZ34391.1, nrdR, AIZ34392.1, AIZ35662.1, AIZ34393.1, AIZ34473.1, AIZ34688.1, AIZ34696.1, thyA, AIZ34800.1, AIZ34830.1, dut, AIZ35049.1, coaD, AIZ35350.1, rsgA -> Mixed, incl. Riboflavin metabolic process, and Pyrimidine nucleoside triphosphate metabolic process
AIZ31599.1, AIZ32110.1, AIZ32112.1, ribB, ribA, AIZ34385.1, nusB, ribH, ribB-2, AIZ34390.1, AIZ34391.1, nrdR, AIZ34392.1, AIZ35662.1, AIZ34393.1, AIZ34696.1 -> Riboflavin metabolic process, and NusB family
AIZ31599.1, AIZ32110.1, AIZ32112.1, ribB, ribA, ribH, ribB-2, AIZ34390.1, AIZ34391.1, AIZ34696.1 -> Riboflavin metabolic process
ribA, ribH, ribB-2, AIZ34390.1, AIZ34391.1 -> Riboflavin metabolic process
